# Glutathione metabolism - Gemmatimonas groenlandica
KEGG pathway ggr00480
Organism: Gemmatimonas groenlandica (Prokaryotes > Bacteria > Gemmatimonadota > Gemmatimonas)
Genes are placed on KEGG's reference pathway by orthology. The organism may not use every step.
Only part of this genome's gene assignments is listed here.
Class: Metabolism > Metabolism of other amino acids

Reactions:
L-Glutamate => gamma-L-Glutamyl-L-cysteine. ATP + L-Glutamate + L-Cysteine <=> ADP + Orthophosphate + gamma-L-Glutamyl-L-cysteine (R00894, EC 6.3.2.2). Catalysed by glutamate---cysteine ligase / carboxylate-amine ligase: HKW67_07665.
Glutathione => Glutathione disulfide. Hydrogen peroxide + 2 Glutathione <=> Glutathione disulfide + 2 H2O (R00274, EC 1.11.1.9). Catalysed by glutathione peroxidase: HKW67_14035.
Glutathione => Cys-Gly + L-Glutamate. Glutathione + H2O <=> Cys-Gly + L-Glutamate (R00494, EC 3.4.19.13). Catalysed by gamma-glutamyltranspeptidase / glutathione hydrolase: HKW67_00530.
Cys-Gly => Glycine + L-Cysteine. Cys-Gly + H2O <=> L-Cysteine + Glycine (R00899, EC 3.4.11.2). Catalysed by aminopeptidase N: HKW67_07010.
Glutathione + L-Amino acid => (5-L-Glutamyl)-L-amino acid + Cys-Gly. Glutathione + L-Amino acid <=> Cys-Gly + (5-L-Glutamyl)-L-amino acid (R01262, EC 2.3.2.2). Catalysed by gamma-glutamyltranspeptidase / glutathione hydrolase: HKW67_00530.
R-S-Glutathione => R-S-Cysteinylglycine + L-Glutamate. R-S-Glutathione + H2O <=> R-S-Cysteinylglycine + L-Glutamate (R03916, EC 2.3.2.2). Catalysed by gamma-glutamyltranspeptidase / glutathione hydrolase: HKW67_00530.
R-S-Cysteinylglycine => S-Substituted L-cysteine + Glycine. R-S-Cysteinylglycine + H2O <=> S-Substituted L-cysteine + Glycine (R04951, EC 3.4.11.2). Catalysed by aminopeptidase N: HKW67_07010.
NADP+ => NADPH. Isocitrate + NADP+ <=> 2-Oxoglutarate + CO2 + NADPH + H+ (R00267, EC 1.1.1.42). Catalysed by isocitrate dehydrogenase: HKW67_02740.
NADP+ => NADPH. 6-Phospho-D-gluconate + NADP+ <=> D-Ribulose 5-phosphate + CO2 + NADPH + H+ (R01528, EC 1.1.1.44). Catalysed by 6-phosphogluconate dehydrogenase: gnd (HKW67_00185).
NADP+ => NADPH. beta-D-Glucose 6-phosphate + NADP+ <=> D-Glucono-1,5-lactone 6-phosphate + NADPH + H+ (R02736, EC 1.1.1.363, 1.1.1.49). Catalysed by glucose-6-phosphate 1-dehydrogenase: zwf (HKW67_00190).
